Organism: Calamus simplicifolius
Source: MapMan bin assignment (PLAZA 5.0)

Genes assigned to this bin (4):
CALSI_Maker00039708, CALSI_Maker00021076, CALSI_Maker00007838, CALSI_Maker00013636

MapMan bin: Nutrient uptake > metal homeostasis > iron > long-distance iron transport > metal chelator nicotianamine transporter (TCR)
Identifier: 25.4.2.5.3
Parent bin: Nutrient uptake > metal homeostasis > iron > long-distance iron transport
